EMBL GEMs Acidovorax delafieldii CCH4 A2: Amino acids and related molecules
Organism: Acidovorax delafieldii CCH4 A2
9 reactions and 6 genes.
The model file names no subsystems; reactions are grouped by the subsystem or pathway that their identifiers have in BiGG, VMH, KEGG or MetaCyc, so a group may be only a fragment of its pathway.

1. Dihydroxy acid dehydratase  2 3 dihydroxy 3 methylpentanoate
   (R)-2,3-Dihydroxy-3-methylpentanoate → H2O + R 2 Oxo 3 methylpentanoate  (cytosol)

2. Isoleucine dehydrogenase, EC 1.4.1.20, 1.4.1.9
   H2O + L-Isoleucine + NAD+ ⇌ H+ + NADH + Ammonium + R 2 Oxo 3 methylpentanoate  (cytosol)
   Genes: WP_082730680.1

3. Imidazoleglycerol phosphate dehydratase, EC 4.2.1.19
   D-erythro-1-(Imidazol-4-yl)glycerol 3-phosphate + H+ → H2O + 3-(Imidazol-4-yl)-2-oxopropyl phosphate  (cytosol)
   Genes: WP_060976967.1

4. Histidinol phosphate transaminase, EC 2.6.1.9
   L-Glutamate + 3-(Imidazol-4-yl)-2-oxopropyl phosphate → 2-Oxoglutarate + H+ + L-Histidinol phosphate  (cytosol)
   Genes: WP_060978893.1

5. Ornithine transacetylase, EC 2.3.1.35
   N2-Acetyl-L-ornithine + L-Glutamate ⇌ N-Acetyl-L-glutamate + L Ornithine  (cytosol)

6. Ornithine carbamoyltransferase, EC 2.1.3.3
   Carbamoyl phosphate + L Ornithine ⇌ L-Citrulline + H+ + Phosphate  (cytosol)
   Genes: WP_060979592.1

7. Phosphoribosyl AMP cyclohydrolase, EC 3.5.4.19
   H+ + H2O + 1-(5-Phosphoribosyl)-AMP → 1-(5-Phosphoribosyl)-5-[(5-phosphoribosylamino)methylideneamino]imidazole-4-carboxamide  (cytosol)
   Genes: WP_060979310.1

8. L methionine R oxide reductase  trdrd
   Reduced thioredoxin + L methionine R oxide → H2O + L-Methionine + Oxidized thioredoxin  (cytosol)
   Genes: WP_060978537.1

9. L methionine R oxide  H2O2
   Hydrogen peroxide + L-Methionine → H2O + L methionine R oxide  (cytosol)
   Genes: WP_060978537.1